Gallaecimonas sp. GXIMD4217
===========================

Carbohydrate-active enzymes of this genome, by CAZy family (locus or protein name [GenBank protein]).
Taxonomy ID: 3131927
Lineage: cellular organisms; Bacteria; Pseudomonadati; Pseudomonadota; Gammaproteobacteria; Alteromonadales; Aegicerorhabdaceae; Aegicerorhabdus
Glycoside Hydrolases (GH) in 18 proteins; GlycosylTransferases (GT) in 21 proteins; Carbohydrate Esterases (CE) in 2 proteins; Carbohydrate-Binding Modules (CBM) in 4 proteins

GH3
  WDB71_07190 (NagZ) [WYI70650.1]
GH13
  WDB71_04010 [WYI70051.1]
  WDB71_03920 [WYI70034.1]
  WDB71_03910 [WYI70032.1]
  WDB71_04000 [WYI70049.1]
GH23
  WDB71_11700 (MltF) [WYI68470.1]
  WDB71_11635 [WYI68457.1]
GH23+CBM50+CBM50+CBM50
  WDB71_10840 [WYI68308.1]
GH31
  WDB71_04005 [WYI70050.1]
GH73
  WDB71_11465 (FlgJ) [WYI68426.1]
GH103
  WDB71_04175 (MltB) [WYI70082.1]
  WDB71_05440 [WYI70314.1]
GHnc
  WDB71_03665 [WYI69984.1]
  WDB71_07990 [WYI70802.1]
  WDB71_05125 [WYI70255.1]
  WDB71_05295 [WYI70286.1]
  WDB71_04170 [WYI70081.1]
  WDB71_07675 (MltG) [WYI70743.1]
GT1
  WDB71_14280 [WYI68970.1]
GT2
  WDB71_05990 [WYI70420.1]
  WDB71_11100 [WYI68355.1]
  WDB71_00425 [WYI69388.1]
GT4
  WDB71_11085 [WYI68352.1]
  WDB71_00420 [WYI69387.1]
  WDB71_11090 [WYI68353.1]
  WDB71_00415 [WYI69386.1]
GT7
  WDB71_00410 [WYI69385.1]
GT9
  WDB71_12200 [WYI68563.1]
  WDB71_00430 (WaaF) [WYI69389.1]
GT19
  WDB71_04780 (LpxB) [WYI70195.1]
GT28
  WDB71_01720 (MurG) [WYI69627.1]
GT30
  WDB71_12300 (WaaA) [WYI68583.1]
GT32
  WDB71_00390 [WYI69381.1]
GT51
  WDB71_12795 (MrcB) [WYI68680.1]
  WDB71_14145 [WYI68944.1]
  WDB71_15440 (PbpC) [WYI69198.1]
GT119
  WDB71_04180 (RodA) [WYI70083.1]
  WDB71_01715 (FtsW) [WYI69626.1]
GTnc
  WDB71_11385 (PseG) [WYI68410.1]
CE9
  WDB71_02030 (NagA) [WYI69685.1]
CE11
  WDB71_01750 (LpxC) [WYI69633.1]
CBM50
  WDB71_00100 [WYI69327.1]
  WDB71_13390 [WYI68797.1]
  WDB71_03580 [WYI69975.1]